# Cell cycle organisation > cell cycle control > regulation > MuvB/DREAM regulatory complexes > component ALY

Organism: Glycine max
Source: MapMan bin assignment (PLAZA 5.0)

Genes assigned to this bin (5):
LOC100777407 LOC100781646 LOC100789533 LOC100811517 LOC100816217

Identifier: 13.1.2.1.1
Parent bin: Cell cycle organisation > cell cycle control > regulation > MuvB/DREAM regulatory complexes
